Organism: Kytococcus schroeteri. Proteins placed by automatic annotation (unreviewed entries).

Member: glycerol-3-phosphate dehydrogenase [NAD(P)(+)] (EC 1.1.1.94); glycerol-3-phosphate dehydrogenase (NAD(+)) (EC 1.1.1.8). Genes: gpsA (CYJ76_04850, A0A2I1PBH1)
  sn-glycerol 3-phosphate + NAD(+) = dihydroxyacetone phosphate + NADH + H(+) [RHEA:11092]
  sn-glycerol 3-phosphate + NADP(+) = dihydroxyacetone phosphate + NADPH + H(+) [RHEA:11096]

Pathway: glycerophospholipid metabolism (membrane lipid metabolism) in Kytococcus schroeteri.
